Organism: Marinigracilibium pacificum. Proteins placed by automatic annotation (unreviewed entries).

Sub-pathway: L-glutamate from L-proline
Step 2 of 2: L-glutamate gamma-semialdehyde dehydrogenase (EC 1.2.1.88). Genes: pruA (HH304_10140, A0A848J049)
  L-glutamate 5-semialdehyde + NAD(+) + H2O = L-glutamate + NADH + 2 H(+) [RHEA:30235]

Pathway: L-proline degradation into L-glutamate (amino-acid degradation) in Marinigracilibium pacificum.
